Organism: Armillaria gallica. Proteins placed by automatic annotation (unreviewed entries).

Sub-pathway: malonyl-CoA from acetyl-CoA
Step 1 of 1: biotin carboxylase (EC 6.3.4.14); acetyl-CoA carboxylase (EC 6.4.1.2). Genes: ARMGADRAFT_1160885 (A0A2H3E609)
  N(6)-biotinyl-L-lysyl-[protein] + hydrogencarbonate + ATP = N(6)-carboxybiotinyl-L-lysyl-[protein] + ADP + phosphate + H(+) [RHEA:13501]
  hydrogencarbonate + acetyl-CoA + ATP = malonyl-CoA + ADP + phosphate + H(+) [RHEA:11308]

Pathway: malonyl-CoA biosynthesis (lipid metabolism) in Armillaria gallica.
